Pathway: Terpenoid backbone biosynthesis - Oculina patagonica
KEGG pathway opg00900
Organism: Oculina patagonica
The steps and any description are KEGG's general ones. This genome's genes are matched to them by orthology.
Only part of this genome's gene assignments is listed here.
Class: Metabolism > Metabolism of terpenoids and polyketides

## C10-C20 isoprenoid biosynthesis, non-plant eukaryotes (module M00367, complete in this genome)
1) Dimethylallyl diphosphate + Isopentenyl diphosphate => Geranyl diphosphate. Dimethylallyl diphosphate + Isopentenyl diphosphate <=> Diphosphate + Geranyl diphosphate (R01658, EC 2.5.1.1). Catalysed by geranylgeranyl diphosphate synthase, type III: LOC144664887 (144664887).
2) Geranyl diphosphate + Isopentenyl diphosphate => trans,trans-Farnesyl diphosphate. Geranyl diphosphate + Isopentenyl diphosphate <=> Diphosphate + trans,trans-Farnesyl diphosphate (R02003, EC 2.5.1.10). Catalysed by geranylgeranyl diphosphate synthase, type III: LOC144664887.
3) trans,trans-Farnesyl diphosphate + Isopentenyl diphosphate => Geranylgeranyl diphosphate. trans,trans-Farnesyl diphosphate + Isopentenyl diphosphate <=> Diphosphate + Geranylgeranyl diphosphate (R02061, EC 2.5.1.29). Catalysed by geranylgeranyl diphosphate synthase, type III: LOC144664887.

## Further reactions
(R)-Mevalonate => (R)-5-Phosphomevalonate. ATP + (R)-Mevalonate <=> ADP + (R)-5-Phosphomevalonate (R02245, EC 2.7.1.36). Catalysed by mevalonate kinase: LOC144647270 (144647270).

## Modules complete in this genome
C10-C20 isoprenoid biosynthesis, non-plant eukaryotes (M00367)
